Histidine metabolism - Xenorhabdus griffiniae
KEGG pathway xgr00340
Organism: Xenorhabdus griffiniae (Prokaryotes > Bacteria > Enterobacteria > Xenorhabdus)
The steps and any description are KEGG's general ones. This genome's genes are matched to them by orthology.
Only part of this genome's gene assignments is listed here.
Class: Metabolism > Amino acid metabolism

Histidine biosynthesis, PRPP => histidine (module M00026, complete in this genome)
1. 5-Phospho-alpha-D-ribose 1-diphosphate <=> 1-(5-Phospho-D-ribosyl)-ATP. 1-(5-Phospho-D-ribosyl)-ATP + Diphosphate <=> ATP + 5-Phospho-alpha-D-ribose 1-diphosphate (R01071, EC 2.4.2.17). Catalysed by ATP phosphoribosyltransferase: hisG (QL128_12855).
2. 1-(5-Phospho-D-ribosyl)-ATP => Phosphoribosyl-AMP. 1-(5-Phospho-D-ribosyl)-ATP + H2O <=> Phosphoribosyl-AMP + Diphosphate (R04035, EC 3.6.1.31). Catalysed by phosphoribosyl-AMP cyclohydrolase / phosphoribosyl-ATP pyrophosphohydrolase: hisIE (QL128_12890).
3. Phosphoribosyl-AMP => 5-(5-Phospho-D-ribosylaminoformimino)-1-(5-phosphoribosyl)-imidazole-4-carboxamide. Phosphoribosyl-AMP + H2O <=> 5-(5-Phospho-D-ribosylaminoformimino)-1-(5-phosphoribosyl)-imidazole-4-carboxamide (R04037, EC 3.5.4.19). Catalysed by phosphoribosyl-AMP cyclohydrolase / phosphoribosyl-ATP pyrophosphohydrolase: hisIE.
4. 5-(5-Phospho-D-ribosylaminoformimino)-1-(5-phosphoribosyl)-imidazole-4-carboxamide <=> N-(5'-Phospho-D-1'-ribulosylformimino)-5-amino-1-(5''-phospho-D-ribosyl)-4-imidazolecarboxamide (R04640, EC 5.3.1.16). Catalysed by phosphoribosylformimino-5-aminoimidazole carboxamide ribotide isomerase: hisA (QL128_12880).
5. N-(5'-Phospho-D-1'-ribulosylformimino)-5-amino-1-(5''-phospho-D-ribosyl)-4-imidazolecarboxamide => D-erythro-1-(Imidazol-4-yl)glycerol 3-phosphate. N-(5'-Phospho-D-1'-ribulosylformimino)-5-amino-1-(5''-phospho-D-ribosyl)-4-imidazolecarboxamide + L-Glutamine <=> D-erythro-1-(Imidazol-4-yl)glycerol 3-phosphate + 1-(5'-Phosphoribosyl)-5-amino-4-imidazolecarboxamide + L-Glutamate (R04558, EC 4.3.2.10). Catalysed by imidazole glycerol-phosphate synthase subunit HisF: hisF (QL128_12885); imidazole glycerol-phosphate synthase subunit HisH: hisH (QL128_12875).
6. D-erythro-1-(Imidazol-4-yl)glycerol 3-phosphate => 3-(Imidazol-4-yl)-2-oxopropyl phosphate. D-erythro-1-(Imidazol-4-yl)glycerol 3-phosphate <=> 3-(Imidazol-4-yl)-2-oxopropyl phosphate + H2O (R03457, EC 4.2.1.19). Catalysed by imidazoleglycerol-phosphate dehydratase / histidinol-phosphatase: hisB (QL128_12870).
7. 3-(Imidazol-4-yl)-2-oxopropyl phosphate <=> L-Histidinol phosphate. L-Histidinol phosphate + 2-Oxoglutarate <=> 3-(Imidazol-4-yl)-2-oxopropyl phosphate + L-Glutamate (R03243, EC 2.6.1.9). Catalysed by histidinol-phosphate aminotransferase: hisC (QL128_12865), QL128_18210.
8. L-Histidinol phosphate => L-Histidinol. L-Histidinol phosphate + H2O <=> L-Histidinol + Orthophosphate (R03013, EC 3.1.3.15). Catalysed by imidazoleglycerol-phosphate dehydratase / histidinol-phosphatase: hisB; histidinol-phosphatase: QL128_13485.
9. L-Histidinol => L-Histidinal. L-Histidinol + NAD+ <=> L-Histidinal + NADH + H+ (R03012, EC 1.1.1.23). Catalysed by histidinol dehydrogenase: hisD (QL128_12860).
10. L-Histidinal => L-Histidine. L-Histidinal + H2O + NAD+ <=> L-Histidine + NADH + H+ (R01163, EC 1.1.1.23). Catalysed by histidinol dehydrogenase: hisD.

Histidine degradation, histidine => N-formiminoglutamate => glutamate (module M00045, complete in this genome)
1. L-Histidine => Urocanate. L-Histidine <=> Urocanate + Ammonia (R01168, EC 4.3.1.3). Catalysed by histidine ammonia-lyase: hutH (QL128_06835).
2. Urocanate => 4-Imidazolone-5-propanoate. 4-Imidazolone-5-propanoate <=> Urocanate + H2O (R02914, EC 4.2.1.49). Catalysed by urocanate hydratase: hutU (QL128_06830).
3. 4-Imidazolone-5-propanoate => N-Formimino-L-glutamate. 4-Imidazolone-5-propanoate + H2O <=> N-Formimino-L-glutamate (R02288, EC 3.5.2.7). Catalysed by imidazolonepropionase: hutI (QL128_06815).
4. N-Formimino-L-glutamate => N-Formyl-L-glutamate. Reaction R02286.
5. N-Formyl-L-glutamate => L-Glutamate. Reaction R00525.
Alternative to steps 4-5: N-Formimino-L-glutamate => L-Glutamate. N-Formimino-L-glutamate + H2O <=> L-Glutamate + Formamide (R02285, EC 3.5.3.8). Catalysed by formiminoglutamase: hutG (QL128_06820).

Further reactions
L-Glutamate + L-Cysteine => gamma-L-Glutamyl-L-cysteine. ATP + L-Glutamate + L-Cysteine <=> ADP + Orthophosphate + gamma-L-Glutamyl-L-cysteine (R00894, EC 6.3.2.2). Catalysed by glutamate---cysteine ligase: gshA (QL128_14280).
Imidazole-4-acetaldehyde => Imidazole-4-acetate. Imidazole-4-acetaldehyde + NAD+ + H2O <=> Imidazole-4-acetate + NADH + H+ (R04065, EC 1.2.1.3). Catalysed by aldehyde dehydrogenase (NAD+): QL128_04230.

Modules complete in this genome
Histidine biosynthesis, PRPP => histidine (M00026)
Histidine degradation, histidine => N-formiminoglutamate => glutamate (M00045)
